Pathway: Vitamin digestion and absorption - Varanus komodoensis (Komodo dragon)
KEGG pathway vko04977
Organism: Varanus komodoensis (Komodo dragon) (Eukaryotes > Animals > Reptiles > Squamata)
Genes are placed on KEGG's reference pathway by orthology. The organism may not use every step.
Class: Organismal Systems > Digestive system

Vitamins are a diverse and chemically unrelated group of organic substances that share a common feature of being essential for normal health and well-being. They catalyze numerous biochemical reactions. Because humans and other mammals cannot synthesize these compounds (except for some synthesis of niacin), they must obtain them from exogenous sources via intestinal absorption. Vitamins are classified based on their solubility in water or fat. Most of the water-soluble vitamins are transported across the small intestinal membrane by carrier-mediated mechanisms, but vitamin B12, cobalamin, is transported by a receptor-mediated mechanism. Intestinal absorption of fat-soluble vitamins requires all of the processes needed for fat absorption. After digestion, these vitamins and the products of pancreatic hydrolysis of triglycerides (TG) are emulsified by bile salts to form mixed micelles which are taken up by intestinal enterocytes and incorporated into chylomicrons (CM). CM are then secreted into the lymphatic system, and finally moves into the plasma.

## Interactions and regulation (reference wiring, genes placed by orthology)
CUBN binds AMN.
Cyanocobalamin/Methylcobalamin/Cobamide coenzyme binds the complex of CBLIF + CUBN.
CBLIF binds Cyanocobalamin/Methylcobalamin/Cobamide coenzyme.
CBLIF dissociates from Cyanocobalamin/Methylcobalamin/Cobamide coenzyme.
Cyanocobalamin/Methylcobalamin/Cobamide coenzyme binds MMACHC.
TCN2 binds Cyanocobalamin/Methylcobalamin/Cobamide coenzyme.
Retinol binds RBP2.

## Genes
CBLIF (123018535): cobalamin binding intrinsic factor [K14615]
CUBN (123020675): cubilin [K14616]
AMN (123026350): protein amnionless [K18259]
LMBRD1 (123019008): lysosomal cobalamin transport escort protein LMBD1 [K14617]
ABCD4 (123026784): lysosomal cobalamin transporter ABCD4 isoform X1 [K05678; EC 7.6.2.8]
MMACHC (123029289): cyanocobalamin reductase / alkylcobalamin dealkylase [K14618; EC 1.16.1.6, 2.5.1.151]
123025135: multidrug resistance-associated protein 1-like [K05665; EC 7.6.2.3]
TCN2 (123032811): transcobalamin-2 isoform X1 [K14619]
SLC19A3 (123024828): thiamine transporter 2 [K14610]
SLC19A2 (123029159): thiamine transporter 1 [K14610]
123035260: riboflavin transporter 2-like [K14620]
SLC52A3 (123036368): solute carrier family 52, riboflavin transporter, member 3 [K14620]
BTD (123033836): biotinidase isoform X1 [K01435; EC 3.5.1.12]
SLC5A6 (123018742): LOW QUALITY PROTEIN: sodium-dependent multivitamin transporter [K14386]
SLC23A1 (123030362): solute carrier family 23 member 1 isoform X1 [K14611]
123036228: solute carrier family 23 member 1-like [K14611]
123029330: putative N-acetylated-alpha-linked acidic dipeptidase isoform X1 [K14592; EC 3.4.17.21]
SLC46A1 (123023669): proton-coupled folate transporter [K14613]
SLC19A1 (123019712): reduced folate transporter isoform X1 [K14609]
SCARB1 (123028648): scavenger receptor class B member 1 isoform X1 [K13885]
123033648: inactive pancreatic lipase-related protein 1-like isoform X1 [K14073; EC 3.1.1.3]
PLB1 (123028039): phospholipase B1, membrane-associated [K14621; EC 3.1.1.4, 3.1.1.5]
RBP2 (123024808): retinol-binding protein 2 [K14622]
LRAT (123023801): lecithin retinol acyltransferase [K00678; EC 2.3.1.135]
APOB (123030887): LOW QUALITY PROTEIN: apolipoprotein B-100 [K14462]
123025868: apolipoprotein A-I-like [K08760]
APOA4 (123036840): apolipoprotein A-IV [K08760]
APOA1 (123036817): apolipoprotein A-I [K08757]
